CDP-diacylglycerol biosynthesis in Brachybacterium phenoliresistens

Class: Phospholipid metabolism. Proteins placed by automatic annotation (unreviewed entries).

Sub-pathway: CDP-diacylglycerol from sn-glycerol 3-phosphate
Step 3 of 3: phosphatidate cytidylyltransferase (EC 2.7.7.41). Genes: BF93_18675 (Z9JT38)
  a 1,2-diacyl-sn-glycero-3-phosphate + CTP + H(+) = a CDP-1,2-diacyl-sn-glycerol + diphosphate [RHEA:16229]
